Fatty acid beta-oxidation in Pararobbsia silviterrae

Class: Lipid metabolism. Proteins placed by automatic annotation (unreviewed entries).

Member: 3-hydroxyacyl-CoA dehydrogenase (EC 1.1.1.35). Genes: D7S86_11310 (A0A494Y1B2), D7S86_14055 (A0A494Y4C5), D7S86_03040 (A0A494YEX1)
  a (3S)-3-hydroxyacyl-CoA + NAD(+) = a 3-oxoacyl-CoA + NADH + H(+) [RHEA:22432]
